EMBL GEMs Brachyspira alvinipulli ATCC 51933: Alanine and Aspartate Metabolism
Organism: Brachyspira alvinipulli ATCC 51933
4 reactions and 6 genes.
The model file names no subsystems; reactions are grouped by the subsystem or pathway that their identifiers have in BiGG, VMH, KEGG or MetaCyc, so a group may be only a fragment of its pathway.

1. Alanine racemase (ALAR), EC 5.1.1.1
   L-Alanine ⇌ D-Alanine  (cytosol)
   Genes: WP_028328750.1

2. L-alanine transaminase (ALATA_L), EC 2.6.1.2
   2-Oxoglutarate + L-Alanine ⇌ L-Glutamate + Pyruvate  (cytosol)
   Genes: WP_028329281.1

3. Aspartate transaminase (ASPTA), EC 2.6.1.1
   2-Oxoglutarate + L-Aspartate ⇌ L-Glutamate + Oxaloacetate  (cytosol)
   Genes: WP_028328488.1 or WP_028329281.1 or WP_028330206.1 or WP_028331051.1

4. E L-alanine-alpha-keto acid aminotransferase (ASPTA6), EC 2.6.1.12
   L-Alanine + Oxaloacetate ⇌ L-Aspartate + Pyruvate  (cytosol)
   Genes: WP_028328478.1